Exchange and demand reactions in Photobacterium phosphoreum
Subsystem of Photobacterium_phosphoreum_S17_bc13__testmultiplegenomes.RAST.fbamodel (TheMEMOLab/SalmonMicrobialGenomeAtlas_SMGA), a genome-scale metabolic model of Photobacterium phosphoreum. It holds 126 reactions.

Boundary reactions, extracellular_0, both ways: H+; Fumarate; Galactose; Succinate; L-methionine R-oxide; Pb; PPi; Putrescine; Salicin; L-Proline; Na+; Cd2+; Cbl; L-Lysine; Cadaverine; GLUM; D-Fructose; L-Glutamate; Urea; Ca2+; Cu2+; Glycerol-3-phosphate; L-Arabinose; D-Mannitol; Cys-Gly; NH3; L-Arginine; Ornithine; Ni2+; Maltose; K+; Nicotinamide ribonucleotide; Glycerol; Phosphate; D-glucose-6-phosphate; L-Methionine; Zn2+; Palmitate; D-Glucose; Deoxycytidine; Sucrose; Melibiose; Dulcose; GABA; Spermidine; L-Serine; PAN; Carnitine; Xylose; Acetate; D-Methionine; L-Aspartate; N-Acetyl-D-glucosamine; L-Alanine; Gly-Cys; Ursin; XAN; Phenylpropanoate; Amylotriose; Citrate; fe3; Sorbitol; Heme; D-Alanine; Mg; L-Malate; D-Mannose; Fe2+; L-Lactate; BET; L-Tryptophan; Formate; Sulfate; Myristic acid; Mn2+; Co2+; L-Methionine S-oxide; 2-Oxoglutarate; Hg2+; Fe(III)dicitrate; TRHL; D-Ribose; HYXN; Maltohexaose; L-Tyrosine; O2; Vitamin B12; Choline; Uracil; ocdca; Methanol; Thiamin; L-Fucose 1-phosphate; D-mannose-6-phosphate; tungstate; Chitobiose; Calomide; Ala-Ala; N-Acetylmuramate; Cl-; Oxalate; Enterobactin; Fe-enterochlin; CO2; Methane; H2; H2O; L-Histidine; L-Isoleucine; Niacin; Glycine; L-Threonine; L-Leucine; L-Phenylalanine; Riboflavin; Pyridoxal; Folate; L-Asparagine; BIOT; S-Adenosyl-L-methionine; L-Cysteine; L-Valine; L-Glutamine.
Boundary reactions, cytosol_0, both ways: 4-5-dihydroxy-2-3-pentanedione; S-Adenosyl-4-methylthio-2-oxobutanoate; Biomass.